A KEGG organism pathway
Organism: Streptomyces violascens (Prokaryotes > Bacteria > Actinomycetota > Streptomyces)
Derived from the reference map by orthology, which does not show that the pathway is active here.

## Reaction sequence 1
Step 1: Cob(II)yrinate a,c diamide => Adenosyl cobyrinate a,c diamide. 2 ATP + 2 Cob(II)yrinate a,c diamide + [Reduced NADPH---hemoprotein reductase] <=> 2 Triphosphate + 2 Adenosyl cobyrinate a,c diamide + [Oxidized NADPH---hemoprotein reductase] (R12184, EC 2.5.1.17). Catalysed by cob(I)alamin adenosyltransferase: HWN34_07945; cob(I)alamin adenosyltransferase: cobO (HWN34_25095).
Step 2: Adenosyl cobyrinate a,c diamide => Adenosyl cobyrinate hexaamide. Adenosyl cobyrinate a,c diamide + 4 L-Glutamine + 4 ATP + 4 H2O <=> Adenosyl cobyrinate hexaamide + 4 L-Glutamate + 4 Orthophosphate + 4 ADP (R05225, EC 6.3.5.10). Catalysed by adenosylcobyric acid synthase: HWN34_25105.
Step 3: Adenosyl cobyrinate hexaamide => Adenosyl cobinamide. ATP + Adenosyl cobyrinate hexaamide + (R)-1-Aminopropan-2-ol <=> ADP + Orthophosphate + Adenosyl cobinamide (R07302, EC 6.3.1.10). Catalysed by adenosylcobinamide-phosphate synthase: HWN34_25110.
Step 4: Adenosyl cobinamide => Adenosyl cobinamide phosphate. Adenosyl cobinamide + ATP <=> Adenosyl cobinamide phosphate + ADP (R05221, EC 2.7.1.156). Catalysed by adenosylcobinamide kinase / adenosylcobinamide-phosphate guanylyltransferase: HWN34_23785. Alternatively: Adenosyl cobinamide + GTP <=> Adenosyl cobinamide phosphate + GDP (R06558, EC 2.7.1.156). Catalysed by adenosylcobinamide kinase / adenosylcobinamide-phosphate guanylyltransferase: HWN34_23785.
* Alternative to steps 3-4: Adenosyl cobyrinate hexaamide => Adenosyl cobinamide phosphate. Adenosyl cobyrinate hexaamide + D-1-Aminopropan-2-ol O-phosphate + ATP <=> Adenosyl cobinamide phosphate + ADP + Orthophosphate (R06529, EC 6.3.1.10). Catalysed by adenosylcobinamide-phosphate synthase: HWN34_25110.
Step 5: Adenosyl cobinamide phosphate => Adenosine-GDP-cobinamide. Adenosyl cobinamide phosphate + GTP <=> Adenosine-GDP-cobinamide + Diphosphate (R05222, EC 2.7.7.62). Catalysed by adenosylcobinamide kinase / adenosylcobinamide-phosphate guanylyltransferase: HWN34_23785.
Step 6: New starting compound: Dimethylbenzimidazole => N1-(5-Phospho-alpha-D-ribosyl)-5,6-dimethylbenzimidazole. Nicotinate D-ribonucleotide + Dimethylbenzimidazole <=> Nicotinate + N1-(5-Phospho-alpha-D-ribosyl)-5,6-dimethylbenzimidazole + H+ (R04148, EC 2.4.2.21). Catalysed by nicotinate-nucleotide--dimethylbenzimidazole phosphoribosyltransferase: cobT (HWN34_23775), cobT (HWN34_26735).
Step 7: N1-(5-Phospho-alpha-D-ribosyl)-5,6-dimethylbenzimidazole => alpha-Ribazole. N1-(5-Phospho-alpha-D-ribosyl)-5,6-dimethylbenzimidazole + H2O <=> alpha-Ribazole + Orthophosphate (R04594, EC 3.1.3.73). Catalysed by ribonuclease H / adenosylcobalamin/alpha-ribazole phosphatase: HWN34_23160.
Step 8: Adenosine-GDP-cobinamide + alpha-Ribazole => Cobamide coenzyme. Cobamide coenzyme + GMP <=> Adenosine-GDP-cobinamide + alpha-Ribazole (R05223, EC 2.7.8.26). Catalysed by adenosylcobinamide-GDP ribazoletransferase: HWN34_23765.

## Reaction sequence 2
Step 1: L-Glutamyl-tRNA(Glu) => (S)-4-Amino-5-oxopentanoate. L-Glutamyl-tRNA(Glu) + NADPH + H+ <=> (S)-4-Amino-5-oxopentanoate + tRNA(Glu) + NADP+ (R04109, EC 1.2.1.70). Catalysed by glutamyl-tRNA reductase: HWN34_17980.
Step 2: (S)-4-Amino-5-oxopentanoate => 5-Aminolevulinate. 5-Aminolevulinate <=> (S)-4-Amino-5-oxopentanoate (R02272, EC 5.4.3.8). Catalysed by glutamate-1-semialdehyde 2,1-aminomutase: hemL (HWN34_18110).
Step 3: 5-Aminolevulinate => Porphobilinogen. 2 5-Aminolevulinate <=> Porphobilinogen + 2 H2O (R00036, EC 4.2.1.24). Catalysed by porphobilinogen synthase: hemB (HWN34_17995).
Step 4: Porphobilinogen => Hydroxymethylbilane. 4 Porphobilinogen + H2O <=> Hydroxymethylbilane + 4 Ammonia (R00084, EC 2.5.1.61). Catalysed by hydroxymethylbilane synthase: hemC (HWN34_17985).
Step 5: Hydroxymethylbilane => Uroporphyrinogen III. Hydroxymethylbilane <=> Uroporphyrinogen III + H2O (R03165, EC 4.2.1.75). Catalysed by uroporphyrinogen-III synthase: HWN34_09910, HWN34_29070; uroporphyrinogen III methyltransferase / synthase: HWN34_17990.
Step 6: Uroporphyrinogen III => Coproporphyrinogen III. Uroporphyrinogen III <=> Coproporphyrinogen III + 4 CO2 (R03197, EC 4.1.1.37). Catalysed by uroporphyrinogen decarboxylase: hemE (HWN34_04495).
Step 7: Coproporphyrinogen III => Coproporphyrin III. Coproporphyrinogen III + 3 Oxygen <=> Coproporphyrin III + 3 Hydrogen peroxide (R04178, EC 1.3.3.15). Catalysed by protoporphyrinogen/coproporphyrinogen III oxidase: hemG (HWN34_04480).
Step 8: Coproporphyrin III => Fe-coproporphyrin III. Fe-coproporphyrin III + 2 H+ <=> Coproporphyrin III + Fe2+ (R11329, EC 4.99.1.9). Catalysed by protoporphyrin/coproporphyrin ferrochelatase: HWN34_05750.
Step 9: Fe-coproporphyrin III => Heme. Fe-coproporphyrin III + 2 Hydrogen peroxide <=> Heme + 2 CO2 + 4 H2O (R11522, EC 1.3.98.5). Catalysed by hydrogen peroxide-dependent heme synthase: HWN34_04475.

## Reaction sequence 3
Step 1: L-Glutamyl-tRNA(Glu) => (S)-4-Amino-5-oxopentanoate. Reaction R04109 (HWN34_17980), as in step 1 of reaction sequence 2.
Step 2: (S)-4-Amino-5-oxopentanoate => 5-Aminolevulinate. Reaction R02272 (hemL), as in step 2 of reaction sequence 2.
Step 3: 5-Aminolevulinate => Porphobilinogen. Reaction R00036 (hemB), as in step 3 of reaction sequence 2.
Step 4: Porphobilinogen => Hydroxymethylbilane. Reaction R00084 (hemC), as in step 4 of reaction sequence 2.
Step 5: Hydroxymethylbilane => Uroporphyrinogen III. Reaction R03165 (HWN34_09910, HWN34_29070, HWN34_17990), as in step 5 of reaction sequence 2.
Step 6: Uroporphyrinogen III => Precorrin 2. 2 S-Adenosyl-L-methionine + Uroporphyrinogen III <=> 2 S-Adenosyl-L-homocysteine + Precorrin 2 (R03194, EC 2.1.1.107). Catalysed by uroporphyrin-III C-methyltransferase / precorrin-2 dehydrogenase / sirohydrochlorin ferrochelatase: cobA (HWN34_26740); uroporphyrinogen III methyltransferase / synthase: HWN34_17990.
Step 7: Precorrin 2 => Sirohydrochlorin. Precorrin 2 + NAD+ <=> Sirohydrochlorin + NADH + H+ (R03947, EC 1.3.1.76). Catalysed by uroporphyrin-III C-methyltransferase / precorrin-2 dehydrogenase / sirohydrochlorin ferrochelatase: cobA.
Step 8: Sirohydrochlorin => Siroheme. Siroheme + 2 H+ <=> Fe2+ + Sirohydrochlorin (R02864, EC 4.99.1.4). Catalysed by uroporphyrin-III C-methyltransferase / precorrin-2 dehydrogenase / sirohydrochlorin ferrochelatase: cobA.

## Reaction sequence 4
Step 1: Uroporphyrinogen III => Precorrin 2. Reaction R03194 (cobA, HWN34_17990), as in step 6 of reaction sequence 3.
Step 2: Precorrin 2 => Precorrin 3A. S-Adenosyl-L-methionine + Precorrin 2 <=> S-Adenosyl-L-homocysteine + Precorrin 3A + H+ (R03948, EC 2.1.1.130). Catalysed by precorrin-2 C20-methyltransferase / precorrin-3B C17-methyltransferase: HWN34_23600.
Step 3: Precorrin 3A => Precorrin 3B. Precorrin 3A + Oxygen + NADH + H+ <=> Precorrin 3B + NAD+ + H2O (R05217, EC 1.14.13.83). Catalysed by precorrin-3B synthase: cobG (HWN34_23590).
Step 4: Precorrin 3B => Precorrin 4. S-Adenosyl-L-methionine + Precorrin 3B <=> S-Adenosyl-L-homocysteine + Precorrin 4 (R05180, EC 2.1.1.131). Catalysed by precorrin-2 C20-methyltransferase / precorrin-3B C17-methyltransferase: HWN34_23600.
Step 5: Precorrin 4 => Precorrin 5. S-Adenosyl-L-methionine + Precorrin 4 <=> S-Adenosyl-L-homocysteine + Precorrin 5 (R05181, EC 2.1.1.133). Catalysed by precorrin-4/cobalt-precorrin-4 C11-methyltransferase: cobM (HWN34_23610).
Step 6: Precorrin 5 => Precorrin 6X. Precorrin 6X + Acetate + S-Adenosyl-L-homocysteine <=> Precorrin 5 + S-Adenosyl-L-methionine + H2O (R05219, EC 2.1.1.152). Catalysed by precorrin-6A synthase: HWN34_28330.
Step 7: Precorrin 6X => Precorrin 6Y. Precorrin 6Y + NADP+ <=> Precorrin 6X + NADPH + H+ (R05150, EC 1.3.1.54). Catalysed by precorrin-6A/cobalt-precorrin-6A reductase: HWN34_23605.
Step 8: Precorrin 6Y => Precorrin 8X. 2 S-Adenosyl-L-methionine + Precorrin 6Y <=> 2 S-Adenosyl-L-homocysteine + Precorrin 8X + CO2 (R05149, EC 2.1.1.132). Catalysed by precorrin-6B C5,15-methyltransferase / cobalt-precorrin-6B C5,C15-methyltransferase: HWN34_23615, cbiE (HWN34_26730).
Step 9: Precorrin 8X <=> Hydrogenobyrinate (R05177, EC 5.4.99.61). Catalysed by precorrin-8X/cobalt-precorrin-8 methylmutase: HWN34_23595.
Step 10: Hydrogenobyrinate => Hydrogenobyrinate a,c diamide. Hydrogenobyrinate + 2 L-Glutamine + 2 ATP + 2 H2O <=> Hydrogenobyrinate a,c diamide + 2 Orthophosphate + 2 L-Glutamate + 2 ADP (R05224, EC 6.3.5.9). Catalysed by cobyrinic acid a,c-diamide synthase: HWN34_25090.
Step 11: Hydrogenobyrinate a,c diamide => Cob(II)yrinate a,c diamide. Hydrogenobyrinate a,c diamide + Cobalt ion + ATP + H2O <=> Cob(II)yrinate a,c diamide + Orthophosphate + ADP + H+ (R05227, EC 6.6.1.2). Catalysed by cobaltochelatase CobN: cobN (HWN34_23585).

## Reaction sequence 5 (genes listed for only part of it)
Step 1: L-Glutamate => L-Glutamyl-tRNA(Glu). tRNA(Glu) + L-Glutamate + ATP <=> L-Glutamyl-tRNA(Glu) + Diphosphate + AMP (R05578, EC 6.1.1.17). Catalysed by glutamyl-tRNA synthetase: HWN34_07005.
Step 2: L-Glutamyl-tRNA(Glu) => (S)-4-Amino-5-oxopentanoate. Reaction R04109 (HWN34_17980), as in step 1 of reaction sequence 2.
Step 3: (S)-4-Amino-5-oxopentanoate => 5-Aminolevulinate. Reaction R02272 (hemL), as in step 2 of reaction sequence 2.
Step 4: 5-Aminolevulinate => Porphobilinogen. Reaction R00036 (hemB), as in step 3 of reaction sequence 2.
Step 5: Porphobilinogen => Hydroxymethylbilane. Reaction R00084 (hemC), as in step 4 of reaction sequence 2.
Step 6: Hydroxymethylbilane => Uroporphyrinogen III. Reaction R03165 (HWN34_09910, HWN34_29070, HWN34_17990), as in step 5 of reaction sequence 2.
Step 7: Uroporphyrinogen III => Coproporphyrinogen III. Reaction R03197 (hemE), as in step 6 of reaction sequence 2.
Step 8: Coproporphyrinogen III => Protoporphyrinogen IX. Reaction R03220 or R06895. No gene is listed for this step.
Step 9: Protoporphyrinogen IX => Protoporphyrin. Protoporphyrinogen IX + 3 Oxygen <=> Protoporphyrin + 3 Hydrogen peroxide (R03222, EC 1.3.3.4). Catalysed by protoporphyrinogen/coproporphyrinogen III oxidase: hemG.
Step 10: Protoporphyrin => Heme. Protoporphyrin + Fe2+ <=> Heme + 2 H+ (R00310, EC 4.98.1.1). Catalysed by protoporphyrin/coproporphyrin ferrochelatase: HWN34_05750.

## Further reactions
* Cobalt-sirohydrochlorin => Cobalt-factor III. Cobalt-sirohydrochlorin + S-Adenosyl-L-methionine <=> Cobalt-factor III + S-Adenosyl-L-homocysteine (R05808, EC 2.1.1.151). Catalysed by precorrin-2 C20-methyltransferase / precorrin-3B C17-methyltransferase: HWN34_23600.
* Cobalt-precorrin 4 => Cobalt-precorrin 5A. Cobalt-precorrin 4 + S-Adenosyl-L-methionine <=> Cobalt-precorrin 5A + S-Adenosyl-L-homocysteine (R05810, EC 2.1.1.271). Catalysed by precorrin-4/cobalt-precorrin-4 C11-methyltransferase: cobM.
* Cobalt-precorrin 6 => Cobalt-dihydro-precorrin 6. Cobalt-precorrin 6 + NADH + H+ <=> Cobalt-dihydro-precorrin 6 + NAD+ (R05812, EC 1.3.1.106). Catalysed by precorrin-6A/cobalt-precorrin-6A reductase: HWN34_23605.
* Cobalt-dihydro-precorrin 6 => Cobalt-precorrin 7. Cobalt-dihydro-precorrin 6 + S-Adenosyl-L-methionine <=> Cobalt-precorrin 7 + S-Adenosyl-L-homocysteine + CO2 (R07774, EC 2.1.1.196). Catalysed by precorrin-6B C5,15-methyltransferase / cobalt-precorrin-6B C5,C15-methyltransferase: HWN34_23615, cbiE.
* Cobalt-precorrin 7 => Cobalt-precorrin 8. Cobalt-precorrin 7 + S-Adenosyl-L-methionine <=> Cobalt-precorrin 8 + S-Adenosyl-L-homocysteine (R07775, EC 2.1.1.289). Catalysed by precorrin-6B C5,15-methyltransferase / cobalt-precorrin-6B C5,C15-methyltransferase: HWN34_23615, cbiE.
* Cobalt-precorrin 8 <=> Cobyrinate (R05814, EC 5.4.99.60). Catalysed by precorrin-8X/cobalt-precorrin-8 methylmutase: HWN34_23595.
* Cobyrinate => Cob(II)yrinate a,c diamide. Cobyrinate + 2 L-Glutamine + 2 ATP + 2 H2O <=> Cob(II)yrinate a,c diamide + 2 L-Glutamate + 2 ADP + 2 Orthophosphate (R05815, EC 6.3.5.11). Catalysed by cobyrinic acid a,c-diamide synthase: HWN34_25090.
* Cob(I)yrinate a,c diamide => Adenosyl cobyrinate a,c diamide. Cob(I)yrinate a,c diamide + ATP <=> Adenosyl cobyrinate a,c diamide + Triphosphate (R05220, EC 2.5.1.17). Catalysed by cob(I)alamin adenosyltransferase: HWN34_07945; cob(I)alamin adenosyltransferase: cobO.
* Uroporphyrinogen I => Coproporphyrinogen I. Uroporphyrinogen I <=> Coproporphyrinogen I + 4 CO2 (R04972, EC 4.1.1.37). Catalysed by uroporphyrinogen decarboxylase: hemE.
* Protoporphyrin => Magnesium protoporphyrin. ATP + Protoporphyrin + Magnesium cation + H2O <=> ADP + Orthophosphate + Magnesium protoporphyrin + 2 H+ (R03877, EC 6.6.1.1). Catalysed by magnesium chelatase subunit D: HWN34_25100.
* Fe2+ => Fe3+. Oxygen + 4 Fe2+ + 4 H+ <=> 4 Fe3+ + 2 H2O (R00078, EC 1.16.3.1). Catalysed by bacterioferritin: bfr (HWN34_24075); multicopper oxidase: HWN34_23385.
* Biliverdin => Bilirubin. Bilirubin + Oxidised coenzyme F420-(gamma-Glu)n <=> Biliverdin + Reduced coenzyme F420-(gamma-Glu)n (R12481, EC 1.3.98.-). Catalysed by F420H(2)-dependent biliverdin reductase: HWN34_16265.
* Heme => Heme O. Heme + H2O + trans,trans-Farnesyl diphosphate <=> Heme O + Diphosphate (R07411, EC 2.5.1.141). Catalysed by heme o synthase: HWN34_24895.
* Heme O => Heme A. Heme O + H2O + 2 Acceptor <=> Heme A + 2 Reduced acceptor (R07412, EC 1.17.99.9). Catalysed by heme a synthase: HWN34_24910.
* Heme => Biliverdin + Fe2+. Heme + 6 Reduced ferredoxin + 3 Oxygen + 6 H+ <=> Biliverdin + Fe2+ + CO + 6 Oxidized ferredoxin + 3 H2O (R11579, EC 1.14.15.20). Catalysed by heme oxygenase (biliverdin-producing, ferredoxin): HWN34_23335.
* Cob(I)alamin => Cobamide coenzyme. ATP + Cob(I)alamin <=> Triphosphate + Cobamide coenzyme (R01492, EC 2.5.1.17). Catalysed by cob(I)alamin adenosyltransferase: HWN34_07945; cob(I)alamin adenosyltransferase: cobO.
* Cobinamide => Adenosyl cobinamide. ATP + Cobinamide <=> Triphosphate + Adenosyl cobinamide (R07268, EC 2.5.1.17). Catalysed by cob(I)alamin adenosyltransferase: HWN34_07945; cob(I)alamin adenosyltransferase: cobO.

## Compounds on the reference map, across all species
L-Glutamate; Heme; Glycine; L-Threonine; Cobamide coenzyme; 5-Aminolevulinate; Bilirubin; Biliverdin; Cytochrome c; Cob(II)alamin; Siroheme; Cob(I)alamin; Porphobilinogen; Aquacob(III)alamin; Hydroxymethylbilane; Uroporphyrinogen III; Protoporphyrinogen IX; Hemoglobin; Chlorophyllide; Protoporphyrin; Precorrin 2; Uroporphyrin III; 4,5-Dioxopentanoate; Cyanocobalamin; Protochlorophyllide; L-Glutamyl-tRNA(Glu); Transferrin[Fe(II)]2; Dimethylbenzimidazole; Transferrin[Fe(III)]2; (R)-1-Aminopropan-2-ol; Coproporphyrinogen III; Aminoimidazole ribotide; Magnesium protoporphyrin; (S)-4-Amino-5-oxopentanoate; D-1-Aminopropan-2-ol O-phosphate; Magnesium protoporphyrin monomethyl ester; N1-(5-Phospho-alpha-D-ribosyl)-5,6-dimethylbenzimidazole; Chlorophyll a; Chlorophyll b; Uroporphyrinogen I; Uroporphyrin I; Coproporphyrinogen I; Coproporphyrin I; Coproporphyrin III; Precorrin 3A; Cobyrinate; Cobinamide; alpha-Ribazole; Coenzyme F430; Sirohydrochlorin; Apoferritin; Apotransferrin; Oxyhemoglobin; Myoglobin; Cytochrome a; Catalase; Peroxidase; (3Z)-Phycocyanobilin; Bilirubin beta-diglucuronide; L-Urobilinogen; I-Urobilinogen; D-Urobilinogen; L-Urobilin; Urobilin; D-Urobilin; Pheophytin a; Bacteriopheophytin; (3Z)-Phycoerythrobilin; (3Z)-Phytochromobilin; Precorrin 6Y; Precorrin 6X; Hydrogenobyrinate; Precorrin 3B; Precorrin 4; Precorrin 8X; Precorrin 5; Hydrogenobyrinate a,c diamide; Cob(II)yrinate a,c diamide; Cob(I)yrinate a,c diamide; Adenosyl cobyrinate a,c diamide; Adenosyl cobyrinate hexaamide; Adenosyl cobinamide; Adenosyl cobinamide phosphate; Adenosine-GDP-cobinamide; Bacteriochlorophyll a; Bacteriochlorophyll b; Cobalt-sirohydrochlorin; Cobalt-precorrin 4; Cobalt-precorrin 6; Cobalt-dihydro-precorrin 6; Cobalt-precorrin 8; 15,16-Dihydrobiliverdin; 13(1)-Hydroxy-magnesium-protoporphyrin IX 13-monomethyl ester; 13(1)-Oxo-magnesium-protoporphyrin IX 13-monomethyl ester; Divinylprotochlorophyllide; Divinyl chlorophyllide a; Divinylchlorophyll a; Zn-Bacteriochlorophyll a; L-Threonine O-3-phosphate; Fe2+; Fe3+; Heme A; Heme O; Cobalt-precorrin 5A; Cobalt-precorrin 5B; Cobalt-precorrin 7; 7(1)-Hydroxychlorophyllide a; Chlorophyllide b; Cobalt-factor III; Pheophorbide a; Red chlorophyll catabolite; Pyropheophorbide a; Primary fluorescent chlorophyll catabolite; 7(1)-Hydroxychlorophyll a; 3-Vinylbacteriochlorophyllide a; 3-Hydroxyethylbacteriochlorophyllide a; 3-Hydroxyethylchlorophyllide a; Bacteriochlorophyllide a; Bacteriochlorophyllide b; 8-Ethyl-12-methyl-3-vinylbacteriochlorophyllide d; Bacteriochlorophyllide d; Bacteriochlorophyllide c; Bacteriochlorophyll d; Bacteriochlorophyll c; Ferritin; 5-Oxo-delta-bilirubin; Geranylgeranyl bacteriochlorophyllide a; Fe-coproporphyrin III; 8,12-Diethyl-3-vinylbacteriochlorophyllide d; 12-Ethyl-8-propyl-3-vinylbacteriochlorophyllide d; 12-Ethyl-8-isobutyl-3-vinylbacteriochlorophyllide d; 8-Ethyl-12-methylbacteriochlorophyllide d; 8,12-Diethylbacteriochlorophyllide d; 12-Ethyl-8-propylbacteriochlorophyllide d; 12-Ethyl-8-isobutylbacteriochlorophyllide d; Geranylgeranyl bacteriochlorophyllide b; Nickel-sirohydrochlorin; Nickel-sirohydrochlorin a,c-diamide; 15,17(3)-Seco-F430-17(3)-acid; Bacteriochlorophyllide e; Biliverdin-IX-delta; Biliverdin-IX-beta; 5-Hydroxybenzimidazole; 12,18-Didecarboxysiroheme; Dihydro-heme d1; Heme d1; 5-Methoxybenzimidazole; 5-Methoxy-6-methylbenzimidazole

The pathway described above: Porphyrin metabolism - Streptomyces violascens
KEGG pathway svio00860
Class: Metabolism > Metabolism of cofactors and vitamins

Porphyrins are a group of chemical compounds with the backbone ring structure consisting of four linked pyrrole units. Metal complexes of porphyrins, as well as those of corrinoids with the one-carbon shorter ring structure, play important biological roles. They include iron-containing heme, magnesium-containing chlorophyll, nickel-containing coenzyme F430 and cobalt-containing cobamide (such as vitamin B12 coenzyme) as shown in this map.

## Modules complete in this genome
* Cobalamin biosynthesis, cobyrinate a,c-diamide => cobalamin (M00122)
* Siroheme biosynthesis, glutamyl-tRNA => siroheme (M00846)
* Heme biosynthesis, bacteria, glutamyl-tRNA => coproporphyrin III => heme (M00926)

## Related pathways
* Purine metabolism; Alanine, aspartate and glutamate metabolism; Glycine, serine and threonine metabolism; Riboflavin metabolism
